Organism: Propioniciclava tarda. Proteins placed by automatic annotation (unreviewed entries).

Sub-pathway: xanthine from guanine
Step 1 of 1: guanine deaminase (EC 3.5.4.3). Genes: guaD (ET996_06240, A0A4Q9KLK6)
  guanine + H2O + H(+) = xanthine + NH4(+) [RHEA:14665]

Pathway: guanine degradation (purine metabolism) in Propioniciclava tarda.
